Organism: Aquilegia oxysepala
Source: MapMan bin assignment (PLAZA 5.0)

Genes assigned to this bin (2):
- Aqoxy2G01315
- Aqoxy5G02815

MapMan bin: RNA processing > organelle machinery > RNA modification > C-to-U RNA editing > PPR-type RNA editing factor activities > RNA editing factor (MEF12)
Identifier: 16.11.3.3.4.10
Parent bin: RNA processing > organelle machinery > RNA modification > C-to-U RNA editing > PPR-type RNA editing factor activities
